Pathway: Nucleotide excision repair - Asparagus officinalis (garden asparagus)
KEGG pathway aof03420
Organism: Asparagus officinalis (garden asparagus) (Eukaryotes > Plants > Monocots > Asparagus family)
Projected from a reference pathway through KEGG orthologs, so not all of it need apply to this organism.
Class: Genetic Information Processing > Replication and repair

Nucleotide excision repair (NER) is a mechanism to recognize and repair bulky DNA damage caused by compounds, environmental carcinogens, and exposure to UV-light. In humans hereditary defects in the NER pathway are linked to at least three diseases: xeroderma pigmentosum (XP), Cockayne syndrome (CS), and trichothiodystrophy (TTD). The repair of damaged DNA involves at least 30 polypeptides within two different sub-pathways of NER known as transcription-coupled repair (TCR-NER) and global genome repair (GGR-NER). TCR refers to the expedited repair of lesions located in the actively transcribed strand of genes by RNA polymerase II (RNAP II). In GGR-NER the first step of damage recognition involves XPC-hHR23B complex together with XPE complex (in prokaryotes, uvrAB complex). The following steps of GGR-NER and TCR-NER are similar.

[Genes]
* 109819980: DNA-directed RNA polymerases IV and V subunit 4-like isoform X1 [K03012]
* 109820641: DNA-directed RNA polymerases II, IV and V subunit 9B-like isoform X1 [K03017]
* 109821912: DNA damage-binding protein 2-like [K10140]
* 109821994: proliferating cell nuclear antigen-like [K04802]
* 109822023: replication protein A 14 kDa subunit-like [K10740]
* 109822202: DNA polymerase I A, chloroplastic-like isoform X1 [K02335; EC 2.7.7.7]
* 109822285: DNA-directed RNA polymerases II, IV and V subunit 12 [K03009]
* 109822418: LOW QUALITY PROTEIN: UV-stimulated scaffold protein A homolog [K23720]
* 109822475: RNA polymerase II transcription factor B subunit 5 isoform X1 [K10845]
* 109823232: DNA polymerase delta catalytic subunit [K02327; EC 2.7.7.7]
* 109823626: DNA excision repair protein CSB [K10841]
* 109823652: DNA repair helicase XPB1-like [K10843; EC 5.6.2.4]
* 109823749: DNA polymerase epsilon catalytic subunit A isoform X1 [K02324; EC 2.7.7.7]
* 109824707: DNA-directed RNA polymerases I, II, and III subunit RPABC5-like [K03007]
* 109825191: RNA polymerase II transcription factor B subunit 2 isoform X1 [K03144]
* 109825382: DNA-directed RNA polymerases II, IV and V subunit 6A-like [K03014]
* 109825400: DNA polymerase delta subunit 4 [K03505]
* 109825496: DNA excision repair protein ERCC-8-like [K10570]
* 109825967: uncharacterized protein LOC109825967 [K03504]
* 109825984: DNA damage-binding protein 1a [K10610]
* 109826468: RNA polymerase II transcription factor B subunit 2-like [K03144]
* 109827408: DNA-directed RNA polymerase II subunit 1 [K03006; EC 2.7.7.6]
* 109827778: LOW QUALITY PROTEIN: cyclin-H1-1-like [K06634]
* 109828983: RING-box protein 1a-like [K03868; EC 2.3.2.32]
* 109829039: DNA-directed RNA polymerase V subunit 5A-like [K03013]
* 109830164: DNA-directed RNA polymerases II, IV and V subunit 11-like [K03008]
* 109830304: DNA-directed RNA polymerases I, II, and III subunit RPABC5 [K03007]
* 109830469: LOW QUALITY PROTEIN: uncharacterized protein LOC109830469 [K10842]
* 109830532: DNA-directed RNA polymerases II and IV subunit 5A-like [K03013]
* 109831389: LOW QUALITY PROTEIN: DNA repair helicase XPD [K10844; EC 5.6.2.3]
* 109831692: DNA-directed RNA polymerases II and IV subunit 5A [K03013]
* 109832463: DNA-directed RNA polymerases II and V subunit 8A-like [K03016]
* 109832946: replication factor C subunit 3 [K10756]
* 109834585: DNA-directed RNA polymerases II, IV and V subunit 11-like [K03008]
* 109835422: DNA-directed RNA polymerase II subunit RPB7-like [K03015]
* 109836584: DNA polymerase delta small subunit [K02328]
* 109837187: general transcription factor IIH subunit 2 [K03142]
* 109837420: replication protein A 32 kDa subunit B-like [K10739]
* 109837436: replication factor C subunit 3-like [K10756]
* 109837638: DNA-directed RNA polymerase II subunit 4 [K03012]
* 109837752: DNA damage-binding protein 2 isoform X1 [K10140]
* 109837785: DNA ligase 1-like isoform X1 [K10747; EC 6.5.1.1, 6.5.1.6, 6.5.1.7]
* 109837963: LOW QUALITY PROTEIN: replication factor C subunit 2 [K10755]
* 109838651: replication factor C subunit 2 [K10755]
* 109839311: DNA repair endonuclease UVH1 [K10848; EC 3.1.-.-]
* 109839540: DNA-directed RNA polymerase II subunit RPB2 [K03010; EC 2.7.7.6]
* 109839562: DNA excision repair protein ERCC-1 [K10849]
* 109840114: cyclin-H1-1-like [K06634]
* 109840439: replication protein A 32 kDa subunit A-like [K10739]
* 109841114: DNA-directed RNA polymerases II, IV and V subunit 3-like [K03011]
* 109841292: ubiquitin receptor RAD23b [K10839]
* 109842304: ubiquitin receptor RAD23b-like [K10839]
* 109843874: replication factor C subunit 1 isoform X1 [K10754]
* 109844293: uncharacterized protein LOC109844293 isoform X1 [K10756]
* 109844419: LOW QUALITY PROTEIN: ubiquitin receptor RAD23d-like [K10839]
* 109844610: DNA repair protein RAD4 isoform X1 [K10838]
* 109844619: replication protein A 70 kDa DNA-binding subunit A [K07466]
* 109844953: RING-box protein 1a [K03868; EC 2.3.2.32]
* 109845025: LOW QUALITY PROTEIN: ubiquitin receptor RAD23b-like [K10839]
* 109845381: DNA repair helicase XPB1 isoform X1 [K10843; EC 5.6.2.4]
* 109845383: LOW QUALITY PROTEIN: replication factor C subunit 3 [K10756]
* 109846322: LOW QUALITY PROTEIN: cullin-4-like [K10609]
* 109846470: DNA polymerase epsilon subunit B-like isoform X1 [K02325; EC 2.7.7.7]
* 109848274: probable RNA polymerase II transcription factor B subunit 1-1 [K03141]
* 109848350: LOW QUALITY PROTEIN: replication protein A 70 kDa DNA-binding subunit A-like [K07466]
* 109848632: LOW QUALITY PROTEIN: cullin-4-like [K10609]
* 109848719: cyclin-dependent kinase D-1-like [K02202; EC 2.7.11.22, 2.7.11.23]
* 109849301: replication protein A 70 kDa DNA-binding subunit B [K07466]
* 109849310: ubiquitin receptor RAD23d-like [K10839]
* 109850145: proliferating cell nuclear antigen [K04802]
* 109850270: ubiquitin receptor RAD23d-like [K10839]
* 109850380: DNA-directed RNA polymerase II subunit RPB7 [K03015]
* 109850458: DNA repair protein UVH3 [K10846]
* 109850653: RNA polymerase II transcription factor B subunit 4-like isoform X1 [K03143]
* 109850670: replication protein A 32 kDa subunit A-like [K10739]
* 109850844: DNA-directed RNA polymerases II, IV and V subunit 9A [K03017]

[Related pathways]
* RNA polymerase; Ubiquitin mediated proteolysis
